A KEGG organism pathway
Organism: Vibrio japonicus (Prokaryotes > Bacteria > other Gammaproteobacteria > Vibrio)
Derived from the reference map by orthology, which does not show that the pathway is active here.

## Reactions
L-Tryptophan => Indole. L-Tryptophan + H2O <=> Indole + Pyruvate + Ammonia (R00673, EC 4.1.99.1). Catalysed by tryptophanase: NP165_16445.
3-Hydroxyanthranilate => Cinnavalininate. 2 3-Hydroxyanthranilate + 4 Oxygen <=> Cinnavalininate + 2 Superoxide + 2 Hydrogen peroxide + 2 H+ (R02670, EC 1.11.1.21). Catalysed by catalase-peroxidase: katG (NP165_15330).
Indole-3-acetaldehyde => Indole-3-acetate. Indole-3-acetaldehyde + NAD+ + H2O <=> Indole-3-acetate + NADH + H+ (R02678, EC 1.2.1.3). Catalysed by aldehyde dehydrogenase (NAD+): NP165_19630.
2-Oxoadipate => Glutaryl-CoA. 2-Oxoadipate + CoA + NAD+ <=> Glutaryl-CoA + CO2 + NADH + H+ (R01933, EC 1.2.1.-). Catalysed by dihydrolipoyl dehydrogenase: NP165_01045, lpdA (NP165_10930); 2-oxoglutarate dehydrogenase E2 component (dihydrolipoamide succinyltransferase): odhB (NP165_09255).
Crotonoyl-CoA => (S)-3-Hydroxybutanoyl-CoA. (S)-3-Hydroxybutanoyl-CoA <=> Crotonoyl-CoA + H2O (R03026, EC 4.2.1.17). Catalysed by enoyl-CoA hydratase: NP165_19380; 3-hydroxyacyl-CoA dehydrogenase / enoyl-CoA hydratase / 3-hydroxybutyryl-CoA epimerase: fadJ (NP165_08615); 3-hydroxyacyl-CoA dehydrogenase / enoyl-CoA hydratase / 3-hydroxybutyryl-CoA epimerase / enoyl-CoA isomerase: fadB (NP165_13125).
(S)-3-Hydroxybutanoyl-CoA => Acetoacetyl-CoA. (S)-3-Hydroxybutanoyl-CoA + NAD+ <=> Acetoacetyl-CoA + NADH + H+ (R01975, EC 1.1.1.35). Catalysed by 3-hydroxyacyl-CoA dehydrogenase / enoyl-CoA hydratase / 3-hydroxybutyryl-CoA epimerase: fadJ; 3-hydroxyacyl-CoA dehydrogenase / enoyl-CoA hydratase / 3-hydroxybutyryl-CoA epimerase / enoyl-CoA isomerase: fadB.
Acetoacetyl-CoA => Acetyl-CoA. 2 Acetyl-CoA <=> CoA + Acetoacetyl-CoA (R00238, EC 2.3.1.9). Catalysed by acetyl-CoA C-acetyltransferase: NP165_13825, NP165_14470, NP165_19180.
5-Hydroxyindoleacetaldehyde => 5-Hydroxyindoleacetate. 5-Hydroxyindoleacetaldehyde + NAD+ + H2O <=> 5-Hydroxyindoleacetate + H+ + NADH (R04903, EC 1.2.1.3). Catalysed by aldehyde dehydrogenase (NAD+): NP165_19630.

This pathway is Tryptophan metabolism - Vibrio japonicus.
KEGG pathway vjp00380
Class: Metabolism > Amino acid metabolism
